Ubiquinone biosynthesis in Homo sapiens

Class: Cofactor biosynthesis. Proteins placed by automatic annotation (unreviewed entries).

Member: 4-hydroxybenzoate polyprenyltransferase (EC 2.5.1.39). Genes: COQ2 (E2QRG7)
  an all-trans-polyprenyl diphosphate + 4-hydroxybenzoate = a 4-hydroxy-3-(all-trans-polyprenyl)benzoate + diphosphate [RHEA:44504]
  all-trans-decaprenyl diphosphate + 4-hydroxybenzoate = 4-hydroxy-3-(all-trans-decaprenyl)benzoate + diphosphate [RHEA:44564]
  all-trans-nonaprenyl diphosphate + 4-hydroxybenzoate = 4-hydroxy-3-(all-trans-nonaprenyl)benzoate + diphosphate [RHEA:17709]
Member: 4-hydroxybenzoate polyprenyltransferase (EC 2.5.1.39). Genes: UBIAD1 (R4GNE3)
  all-trans-decaprenyl diphosphate + 4-hydroxybenzoate = 4-hydroxy-3-(all-trans-decaprenyl)benzoate + diphosphate [RHEA:44564]
  menadiol + (2E,6E,10E)-geranylgeranyl diphosphate = menaquinol-4 + diphosphate [RHEA:74083]
Member: 2-methoxy-6-polyprenyl-1,4-benzoquinol methylase (EC 2.1.1.201). Genes: COQ5 (B4DP72)
  2-methoxy-6-(all-trans-decaprenyl)benzene-1,4-diol + S-adenosyl-L-methionine = 5-methoxy-2-methyl-3-(all-trans-decaprenyl)benzene-1,4-diol + S-adenosyl-L-homocysteine + H(+) [RHEA:44764]
Member: 3-demethoxyubiquinol 3-hydroxylase (EC 1.14.99.60). Genes: COQ7 (H3BP28)
  a 5-methoxy-2-methyl-3-(all-trans-polyprenyl)benzene-1,4-diol + AH2 + O2 = a 3-demethylubiquinol + A + H2O [RHEA:50908]
Other members. Genes: B4DEE3, B4DIV2, B4DN23, B4DU83, B4DVB7, B4E0U3, COQ5 (F6WAD1), COQ9 (H3BNT2), Q5T7A2
